Organism: Marchantia polymorpha
Source: MpolymorphaCyc enzyme list, placed on PMN pathways by enzyme name (computationally predicted pathway/genome database)

Reactions in order:
1. L-cysteine + hydrogen cyanide => hydrogen sulfide + 3-cyano-L-alanine + H+ (EC 4.4.1.9)
   enzyme: beta-cyanoalanine synthase, encoded by Mapoly0004s0307
2. H+ + 2 H2O + 3-cyano-L-alanine => ammonium + L-aspartate (EC 3.5.5.4)
   enzyme: beta-cyano-L-alanine nitrilase, encoded by Mapoly0150s0021, Mapoly0038s0103, Mapoly0069s0046
3. H+ + H2O + 3-cyano-L-alanine <=> L-asparagine (EC 4.2.1.65)
   enzyme: beta-cyano-L-alanine hydratase, encoded by Mapoly0150s0021, Mapoly0038s0103, Mapoly0069s0046
   follows step 1

Genes (4): Mapoly0004s0307, Mapoly0150s0021, Mapoly0038s0103, Mapoly0069s0046

The pathway described above is: cyanide detoxification I

Identifier: ASPSYNII-PWY
Synonyms: asparagine biosynthesis II; β-cyanoalanine biosynthesis; cyanide detoxification
Pathway class: Degradation/Utilization/Assimilation - Other; L-asparagine Biosynthesis; Cyanide Detoxification
Linked pathways: hydrogen cyanide -> cyanide degradation
Evidence in the reference record: computational, curator inference
References: PMID 16786295, 11060302, 10889265

Summary (from the reference record of this pathway):
Since the early 1960s, studies have shown that C-14 labelled hydrocyanic acid can be incorporated to asparagine in the seedlings of an array of plants, including sorghum, barley, pea, flax, and soybean [PMID 4798760]. Enzymes that catalyze the two sequential reactions, β-cyanoalanine synthase and β-cyanoalanine hydrolase have been isolated and their enzyme activities have been confirmed in Arabidopsis and other higher plants[PMID 4627358, 11060302, 1055433, 10845460, 10889265]. However the significance of this pathway in asparagine biosynthesis is still not clear. It is argued that it may only serve a role in cyanide detoxification[PMID 4627358, 11060302]. Cyanide is toxic to all living cells. It is a by-product of ethylene biosynthesis in plants (see ethylene biosynthesis I (plants)) and is detoxified to β-cyanoalanine, a non-protein amino acid. β-cyanoalanine is wide-spread in higher plants and is neurotoxic to many animals. It can serve as a plant defense molecule against predators. In many plants, β-cyanoalanine can be further metabolized to asparagine and aspartate[PMID 11060302]. In addition to be a byproduct of ethylene biosynthesis, cyanide is also released from cyanogenic plants, as a defense mechanism (see linamarin degradation).
